A KEGG organism pathway
Organism: Dysosmobacter welbionis (Prokaryotes > Bacteria > Clostridia > Dysosmobacter)
Derived from the reference map by orthology, which does not show that the pathway is active here.

[Genes]
- nth (EIO64_00135): endonuclease III [K10773; EC 3.2.2.-, 4.2.99.18]
- EIO64_00270: DNA-3-methyladenine glycosylase [K01247; EC 3.2.2.21]
- EIO64_05900: uracil-DNA glycosylase [K21929; EC 3.2.2.27]
- xth (EIO64_10445): exodeoxyribonuclease III [K01142; EC 3.1.11.2]
- EIO64_10525: deoxyribonuclease IV [K01151; EC 3.1.21.2]
- polA (EIO64_14380): DNA polymerase I [K02335; EC 2.7.7.7]
- ligA (EIO64_18090): NAD-dependent DNA ligase LigA [K01972; EC 6.5.1.2]

This pathway is Base excision repair - Dysosmobacter welbionis.
KEGG pathway obj03410
Class: Genetic Information Processing > Replication and repair
